DUMP biosynthesis in Putridiphycobacter roseus

Class: Pyrimidine metabolism. Proteins placed by automatic annotation (unreviewed entries).

Sub-pathway: dUMP from dCTP (dUTP route)
Step 2 of 2: dUTP diphosphatase (EC 3.6.1.23). Genes: dut (DNU06_12560, A0A2W1MZJ0)
  dUTP + H2O = dUMP + diphosphate + H(+) [RHEA:10248]
